Base excision repair - Jeotgalibaca ciconiae
KEGG pathway jeh03410
Organism: Jeotgalibaca ciconiae (Prokaryotes > Bacteria > Bacilli > Jeotgalibaca)
The steps and any description are KEGG's general ones. This genome's genes are matched to them by orthology.
Class: Genetic Information Processing > Replication and repair

Genes:
nth (EJN90_12500): endonuclease III [K10773; EC 3.2.2.-, 4.2.99.18]
EJN90_01310: uracil-DNA glycosylase [K03648; EC 3.2.2.27]
mutY (EJN90_10135): A/G-specific adenine glycosylase [K03575; EC 3.2.2.31]
EJN90_12875: DNA-3-methyladenine glycosylase [K03652; EC 3.2.2.21]
mutM (EJN90_10480): DNA-formamidopyrimidine glycosylase [K10563; EC 3.2.2.23, 4.2.99.18]
EJN90_00765: DNA-3-methyladenine glycosylase I [K01246; EC 3.2.2.20]
EJN90_00115: uracil-DNA glycosylase [K21929; EC 3.2.2.27]
EJN90_13690: uracil-DNA glycosylase [K21929; EC 3.2.2.27]
xth (EJN90_08550): exodeoxyribonuclease III [K01142; EC 3.1.11.2]
EJN90_12825: deoxyribonuclease IV [K01151; EC 3.1.21.2]
polA (EJN90_10475): DNA polymerase I [K02335; EC 2.7.7.7]
recJ (EJN90_12755): single-stranded-DNA-specific exonuclease RecJ [K07462; EC 3.1.-.-]
ligA (EJN90_08340): NAD-dependent DNA ligase LigA [K01972; EC 6.5.1.2]
